# Lipid metabolism > fatty acid biosynthesis > mitochondrial fatty acid synthase (mtFAS) system > hydroxyacyl-ACP dehydratase (mtHD)

Organism: Setaria italica
Source: MapMan bin assignment (PLAZA 5.0)

Genes assigned to this bin (1):
- Seita.7G019900

Identifier: 5.1.5.6
Parent bin: Lipid metabolism > fatty acid biosynthesis > mitochondrial fatty acid synthase (mtFAS) system
